Organism: Actinobacillus delphinicola. Proteins placed by automatic annotation (unreviewed entries).

Sub-pathway: lipid IV(A) from (3R)-3-hydroxytetradecanoyl-[acyl-carrier-protein] and UDP-N-acetyl-alpha-D-glucosamine
Step 1 of 6: acyl-[acyl-carrier-protein]--UDP-N-acetylglucosamine O-acyltransferase (EC 2.3.1.129). Genes: lpxA (NCTC12871_01516, A0A448TVQ7)
  a (3R)-hydroxyacyl-[ACP] + UDP-N-acetyl-alpha-D-glucosamine = a UDP-3-O-[(3R)-3-hydroxyacyl]-N-acetyl-alpha-D-glucosamine + holo-[ACP] [RHEA:67812]
Step 2 of 6: UDP-3-O-acyl-N-acetylglucosamine deacetylase (EC 3.5.1.108). Genes: lpxC (NCTC12871_01072, A0A448TUC7)
  a UDP-3-O-[(3R)-3-hydroxyacyl]-N-acetyl-alpha-D-glucosamine + H2O = a UDP-3-O-[(3R)-3-hydroxyacyl]-alpha-D-glucosamine + acetate [RHEA:67816]
Step 4 of 6: UDP-2,3-diacylglucosamine diphosphatase (EC 3.6.1.54). Genes: lpxH (NCTC12871_00176, A0A448TSH2)
  UDP-2-N,3-O-bis[(3R)-3-hydroxytetradecanoyl]-alpha-D-glucosamine + H2O = 2-N,3-O-bis[(3R)-3-hydroxytetradecanoyl]-alpha-D-glucosaminyl 1-phosphate + UMP + 2 H(+) [RHEA:25213]
Step 6 of 6: tetraacyldisaccharide 4'-kinase (EC 2.7.1.130). Genes: lpxK (NCTC12871_01363, A0A448TVB6)
  a lipid A disaccharide + ATP = a lipid IVA + ADP + H(+) [RHEA:67840]

Pathway: lipid IV(A) biosynthesis (glycolipid biosynthesis) in Actinobacillus delphinicola.
